Pyridoxine 5'-phosphate biosynthesis in Pseudomonas cremoricolorata

Class: Cofactor biosynthesis. Proteins placed by automatic annotation (unreviewed entries).

Sub-pathway: pyridoxine 5'-phosphate from D-erythrose 4-phosphate
Step 2 of 5: 4-phosphoerythronate dehydrogenase (EC 1.1.1.290). Genes: pdxB (LK03_20310, A0A089WXU7)
  4-phospho-D-erythronate + NAD(+) = (R)-3-hydroxy-2-oxo-4-phosphooxybutanoate + NADH + H(+) [RHEA:18829]
Step 3 of 5: phosphoserine transaminase (EC 2.6.1.52). Genes: serC (LK03_11885, A0A089WMX4)
  4-(phosphooxy)-L-threonine + 2-oxoglutarate = (R)-3-hydroxy-2-oxo-4-phosphooxybutanoate + L-glutamate [RHEA:16573]
  O-phospho-L-serine + 2-oxoglutarate = 3-phosphooxypyruvate + L-glutamate [RHEA:14329]
Step 4 of 5: 4-hydroxythreonine-4-phosphate dehydrogenase (EC 1.1.1.262). Genes: pdxA (LK03_07470, A0A089WRK6)
  4-(phosphooxy)-L-threonine + NAD(+) = 3-amino-2-oxopropyl phosphate + CO2 + NADH [RHEA:32275]
Step 5 of 5: pyridoxine 5'-phosphate synthase (EC 2.6.99.2). Genes: pdxJ (LK03_10820, A0A089WTB3)
  3-amino-2-oxopropyl phosphate + 1-deoxy-D-xylulose 5-phosphate = pyridoxine 5'-phosphate + phosphate + 2 H2O + H(+) [RHEA:15265]
